Organism: Homo sapiens

Predicted complexes listed under this subunit:
- OR6Q1, [this subunit] [hu.MAP3]
- GAREM2, OR6Q1, [this subunit] [hu.MAP3]

Subunit: GAREM1